MapMan bin: External stimuli response > multi-stress > regulatory protein (TSPO)
Species: Secale cereale
Database: MapMan bin assignment (PLAZA 5.0)
Identifier: 26.12.1
Parent bin: External stimuli response > multi-stress

Genes assigned to this bin (1):
- GWHGASIY001195
